Gluconeogenesis in Loigolactobacillus backii

Class: Carbohydrate biosynthesis. Proteins placed by automatic annotation (unreviewed entries).

Member: fructose-bisphosphatase (EC 3.1.3.11). Genes: fbp (AYR53_01370, A0A192GYD3)
  beta-D-fructose 1,6-bisphosphate + H2O = beta-D-fructose 6-phosphate + phosphate [RHEA:11064]
Member: pyruvate, water dikinase (EC 2.7.9.2). Genes: AYR53_09435 (A0A192H2C6)
  pyruvate + ATP + H2O = phosphoenolpyruvate + AMP + phosphate + 2 H(+) [RHEA:11364]
Member: glucose-6-phosphate isomerase (EC 5.3.1.9). Genes: pgi (AYR53_10940, A0A192H5H3)
  alpha-D-glucose 6-phosphate = beta-D-fructose 6-phosphate [RHEA:11816]
Member: triose-phosphate isomerase (EC 5.3.1.1). Genes: tpiA (AYR53_11260, A0A192H3A8)
  D-glyceraldehyde 3-phosphate = dihydroxyacetone phosphate [RHEA:18585]
Member: phosphoenolpyruvate carboxykinase (ATP) (EC 4.1.1.49). Genes: AYR53_08595 (A0A192H365)
  oxaloacetate + ATP = phosphoenolpyruvate + ADP + CO2 [RHEA:18617]
